Organism: Macrococcus brunensis. Proteins placed by automatic annotation (unreviewed entries).

Sub-pathway: CTP from cytidine
Step 1 of 3: uridine/cytidine kinase (EC 2.7.1.48). Genes: udk (ERX27_04580, A0A4R6BEK7)
  uridine + ATP = UMP + ADP + H(+) [RHEA:16825]
  cytidine + ATP = CMP + ADP + H(+) [RHEA:24674]

Pathway: CTP biosynthesis via salvage pathway (pyrimidine metabolism) in Macrococcus brunensis.
